L-alanine degradation via transaminase pathway in Micrurus fulvius

Class: Amino-acid degradation. Proteins placed by automatic annotation (unreviewed entries).

Sub-pathway: pyruvate from L-alanine
Step 1 of 1: alanine transaminase (EC 2.6.1.2). Genes: U3F9A9, U3F9C1
  L-alanine + 2-oxoglutarate = pyruvate + L-glutamate [RHEA:19453]
